Organism: Populus trichocarpa
Source: MapMan bin assignment (PLAZA 5.0)

Genes assigned to this bin (2):
- LOC7462440 (15-cis-phytoene desaturase, chloroplastic/chromoplastic)
- LOC7462030 (15-cis-phytoene desaturase, chloroplastic/chromoplastic)

MapMan bin: Secondary metabolism > terpenoids > carotenoid biosynthesis > carotenes > phytoene desaturase (PDS)
Identifier: 9.1.6.1.2
Parent bin: Secondary metabolism > terpenoids > carotenoid biosynthesis > carotenes
